# Vancomycin resistance - Ruminococcus bovis
KEGG pathway ruj01502
Organism: Ruminococcus bovis (Prokaryotes > Bacteria > Clostridia > Ruminococcus)
Genes are placed on KEGG's reference pathway by orthology. The organism may not use every step.
Class: Human Diseases > Drug resistance: antimicrobial

[Genes]
- E5Z56_05095: D-alanine--D-alanine ligase [K01921; EC 6.3.2.4]
- alr (E5Z56_06030): alanine racemase [K01775; EC 5.1.1.1]
- E5Z56_05090: UDP-N-acetylmuramoyl-tripeptide--D-alanyl-D-alanine ligase [K01929; EC 6.3.2.10]
- E5Z56_06215: phospho-N-acetylmuramoyl-pentapeptide-transferase [K01000; EC 2.7.8.13]
- murG (E5Z56_06225): undecaprenyldiphospho-muramoylpentapeptide beta-N-acetylglucosaminyltransferase [K02563; EC 2.4.1.227]
- E5Z56_00300: D-alanyl-D-alanine carboxypeptidase family protein [K07260; EC 3.4.17.14]
